Malonyl-CoA biosynthesis in Drosophila persimilis

Class: Lipid metabolism. Proteins placed by automatic annotation (unreviewed entries).

Sub-pathway: malonyl-CoA from acetyl-CoA
Step 1 of 1: biotin carboxylase (EC 6.3.4.14); acetyl-CoA carboxylase (EC 6.4.1.2). Genes: Dper\GL10605 (Dper_GL10605, B4GB22)
  N(6)-biotinyl-L-lysyl-[protein] + hydrogencarbonate + ATP = N(6)-carboxybiotinyl-L-lysyl-[protein] + ADP + phosphate + H(+) [RHEA:13501]
  hydrogencarbonate + acetyl-CoA + ATP = malonyl-CoA + ADP + phosphate + H(+) [RHEA:11308]
